Ethanolamine degradation in Pseudomonas brassicacearum

Class: Amine and polyamine degradation. Proteins placed by automatic annotation (unreviewed entries).

Member: ethanolamine ammonia-lyase (EC 4.3.1.7). Genes: eutB (BK659_01930, A0A423HD78), eutC (BK659_01925, A0A423HDC2), eutC (BK660_11120, A0A423I6V6), eutB (BK660_11125, A0A423I767)
  ethanolamine = acetaldehyde + NH4(+) [RHEA:15313]
